Amino acid metabolism > amino acid racemization > PLP-dependent serine racemase
Brachypodium distachyon, MapMan bin assignment (PLAZA 5.0)

Identifier: 4.3.1
Parent bin: Amino acid metabolism > amino acid racemization

Genes assigned to this bin (1):
- LOC100839879 (serine racemase)
